One subsystem of EMBL GEMs Rubrivivax gelatinosus IL144, a genome-scale metabolic model of Rubrivivax gelatinosus IL144: 3 reactions and 2 genes.
The model file names no subsystems; reactions are grouped by the subsystem or pathway that their identifiers have in BiGG, VMH, KEGG or MetaCyc, so a group may be only a fragment of its pathway.

1. HPA permease
   H+ [periplasm] + 3 Hydroxyphenylacetic acid [periplasm] => H+ [cytosol] + 3 Hydroxyphenylacetic acid [cytosol]
   Genes: WP_014430004.1

2. HPA monooxygenase, EC 1.14.14.9
   H+ + NADH + O2 + 3 Hydroxyphenylacetic acid => H2O + NAD+ + 3-4-Dihydroxyphenylacetate  (cytosol)

3. Phenylacetic acid transport via outer membrane porin
   Phenylacetic acid [extracellular space] <=> Phenylacetic acid [periplasm]
   Genes: WP_014429825.1

Subsystem: Aromatic Acid Breakdown